Menaquinone biosynthesis in Leptospira semungkisensis

Class: Quinol/quinone metabolism. Proteins placed by automatic annotation (unreviewed entries).

Sub-pathway: menaquinol from 1,4-dihydroxy-2-naphthoate
Step 2 of 2: demethylmenaquinone methyltransferase (EC 2.1.1.163). Genes: menG (EHO59_10570, A0A4V3JBY9)
  a 2-demethylmenaquinol + S-adenosyl-L-methionine = a menaquinol + S-adenosyl-L-homocysteine + H(+) [RHEA:42640]

Not placed at a step:
Member: 5,8-dihydroxy-2-naphthoate synthase (EC 4.1.99.29). Genes: mqnD (EHO59_09965, A0A4R9G050)
  cyclic dehypoxanthinylfutalosinate = 1,4-dihydroxy-6-naphthoate + dihydroxyacetone [RHEA:33087]
Member: chorismate dehydratase (EC 4.2.1.151). Genes: mqnA (EHO59_07180, A0A4R9G9X0)
  chorismate = 3-[(1-carboxyvinyl)-oxy]benzoate + H2O [RHEA:40051]
